Lipoprotein biosynthesis (N-acyl transfer) in Sphingomonas trueperi

Class: Protein modification. Proteins placed by automatic annotation (unreviewed entries).

Member: apolipoprotein N-acyltransferase (EC 2.3.1.269). Genes: lnt (GGR89_002600, A0A7X6BCN0)
  N-terminal S-1,2-diacyl-sn-glyceryl-L-cysteinyl-[lipoprotein] + a glycerophospholipid = N-acyl-S-1,2-diacyl-sn-glyceryl-L-cysteinyl-[lipoprotein] + a 2-acyl-sn-glycero-3-phospholipid + H(+) [RHEA:48228]
